Organism: Chara braunii
Source: MapMan bin assignment (PLAZA 5.0)

Genes assigned to this bin (1):
- CBR_g8616

MapMan bin: Vesicle trafficking > endocytic trafficking > endocytic recycling > regulatory protein (EHD)
Identifier: 22.4.4.1
Parent bin: Vesicle trafficking > endocytic trafficking > endocytic recycling
